Organism: Micromonospora phaseoli. Proteins placed by automatic annotation (unreviewed entries).

Sub-pathway: FMN from riboflavin (ATP route)
Step 1 of 1: riboflavin kinase (EC 2.7.1.26); FAD synthase (EC 2.7.7.2). Genes: SAMN05443287_101266 (A0A1H6RSX8)
  riboflavin + ATP = FMN + ADP + H(+) [RHEA:14357]
  FMN + ATP + H(+) = FAD + diphosphate [RHEA:17237]

Pathway: FMN biosynthesis (cofactor biosynthesis) in Micromonospora phaseoli.
